Pathway: Inflammatory mediator regulation of TRP channels - Neogale vison (American mink)
KEGG pathway nvs04750
Organism: Neogale vison (American mink) (Eukaryotes > Animals > Mammals > Carnivora)
Derived from the reference map by orthology, which does not show that the pathway is active here.
Class: Organismal Systems > Sensory system

The TRP channels that exhibit a unique response to temperature have been given the name thermo-TRPs. Among all thermo- TRP channels, TRPV1-4, TRPM8, and TRPA1 are expressed in subsets of nociceptive dorsal root ganglion (DRG) neuron cell bodies including their peripheral and central projections. These channels can be modulated indirectly by inflammatory mediators such as PGE2, bradykinin, ATP, NGF, and proinflammatory cytokines that are generated during tissue injury. While the noxious heat receptor TRPV1 is sensitized (that is, their excitability can be increased) by post-translational modifications upon activation of G-protein coupled receptors (GPCRs) or tyrosine kinase receptors, the receptors for inflammatory mediators, the same action appears to mainly desensitize TRPM8, the main somatic innocuous cold sensor. This aforementioned sensitization could allow the receptor to become active at body temperature, so it not only contributes toward thermal hypersensitivity but also is possibly a substrate for ongoing persistent pain.

Interactions and regulation (reference wiring, genes placed by orthology):
Prostaglandin E2 activates PTGER2/PTGER4.
PTGER2/PTGER4 activates 122915932 [GNAS]/122915933 [GNAS].
122915932 [GNAS]/122915933 [GNAS] activates ADCY1 group (ADCY1, ADCY2, ADCY3, ADCY4, ADCY5, ADCY6, ADCY7, ADCY8, ADCY9).
ADCY1 group activates 3',5'-Cyclic AMP.
3',5'-Cyclic AMP activates PRKACB/PRKACA.
PRKACB/PRKACA activates TRPV1 by phosphorylation.
PRKACB/PRKACA indirectly activates TRPV4.
PRKACB/PRKACA indirectly inhibits TRPM8.
Serotonin activates HTR2C/HTR2B/HTR2A.
HTR2C/HTR2B/HTR2A activates GNAQ.
GNAQ activates PLA2G4F group (PLA2G4F, PLA2G4E, PLA2G4D, PLA2G4B, PLA2G4A, PLA2G6) and PLCB3/PLCB1/PLCB4.
PLA2G4F group activates Arachidonate.
PLCB3/PLCB1/PLCB4 activates D-myo-Inositol 1,4,5-trisphosphate and Diacylglycerol.
D-myo-Inositol 1,4,5-trisphosphate activates ITPR1/ITPR2/ITPR3.
Diacylglycerol activates PRKCE.
PRKCE activates PPP1CC/PPP1CA/PPP1CB and TRPV1.
PRKCE activates TRPA1 by phosphorylation.
PPP1CC/PPP1CA/PPP1CB inhibits TRPM8 by dephosphorylation.
KNG1 activates BDKRB2.
BDKRB2 activates GNAQ.
PLA2G4F group activates Arachidonate/(5Z,7E,9E,14Z,17Z)-Icosapentaenoate and Lysophospholipid.
Arachidonate/(5Z,7E,9E,14Z,17Z)-Icosapentaenoate inhibits TRPM8.
Lysophospholipid activates TRPM8.
5,6-EET/8,9-EET activates TRPV4.
F2RL1 activates GNAQ.
Diacylglycerol activates PRKCA group (PRKCA, PRKCB, PRKCG, PRKCD, PRKCE, PRKCH, PRKCQ).
PRKCA group activates TRPV4 by phosphorylation.
Histamine activates HRH1.
HRH1 activates GNAQ.
ATP activates P2RY2.
P2RY2 activates GNAQ.
Calcium cation activates PRKCE and TRPA1.
12(S)-HPETE activates TRPV1.
H+ activates TRPV1 and ASIC1 group (ASIC1, ASIC2, ASIC3, ASIC4, ASIC5).
Calcium cation activates TRPV1 and CALML3 group (CALML3, CALML4, CALM1, CALML6, CALM3, CALM2, 122891509 [CALM]).
CALML3 group activates CAMK2D group (CAMK2D, CAMK2A, CAMK2G, CAMK2B).
CAMK2D group activates TRPV1 by phosphorylation.
Capsaicin activates TRPV1.
12(S)-HPETE/15(S)-HPETE/5(S)-HETE activates TRPV1.
Phorbol activates TRPV4.
IL1B activates IL1R1/IL1RAP.
IL1R1/IL1RAP indirectly activates MAP2K3/MAP2K6.
MAP2K3/MAP2K6 activates MAPK12 group (MAPK12, MAPK11, MAPK13, MAPK14, MAPK10, MAPK8, MAPK9).
MAPK12 group indirectly activates TRPV1.
Resiniferatoxin activates TRPV1.
N-Arachidonyldopamine activates TRPV1.
Anandamide activates TRPV1.
Ethanol activates TRPV1.
IGF1 activates TRPV2.
(-)-Menthol activates TRPM8.
Icilin activates TRPM8.
1,8-Cineole activates TRPM8.
Cinnamaldehyde activates TRPA1.
Allyl isothiocyanate activates TRPA1.
Allicin activates TRPA1.
NGF activates NTRK1.
NTRK1 activates PLCG1/PLCG2 and PIK3CD group (PIK3CD, PIK3CA, PIK3CB, PIK3R3, PIK3R2, PIK3R1).
PIK3CD group activates PRKCD.
PRKCD activates SRC.
SRC activates TRPV1 by phosphorylation.
TRPV1 indirectly activates TRPV1.
PLCG1/PLCG2 activates Diacylglycerol and D-myo-Inositol 1,4,5-trisphosphate.
PRKCE activates TRPV1 by phosphorylation.
(+)-Camphor/(-)-Camphor activates TRPV3.
2-Aminoethyl diphenylborinate activates TRPV3.
Icilin activates TRPA1.

Genes:
ALOX12 (122906679): polyunsaturated fatty acid lipoxygenase ALOX12 isoform X1 [K00458; EC 1.13.11.31]
122907758: polyunsaturated fatty acid (12S)/(13S)-lipoxygenase, epidermal-type-like isoform X1 [K00458; EC 1.13.11.31]
PIK3CD (122899425): phosphatidylinositol 4,5-bisphosphate 3-kinase catalytic subunit delta isoform isoform X1 [K00922; EC 2.7.1.153]
PIK3CA (122908712): phosphatidylinositol 4,5-bisphosphate 3-kinase catalytic subunit alpha isoform [K00922; EC 2.7.1.153]
PIK3CB (122908899): phosphatidylinositol 4,5-bisphosphate 3-kinase catalytic subunit beta isoform [K00922; EC 2.7.1.153]
PLCG1 (122916074): 1-phosphatidylinositol 4,5-bisphosphate phosphodiesterase gamma-1 isoform X1 [K01116; EC 3.1.4.11]
122891509: calmodulin-like [K02183]
CALML3 (122891793): calmodulin-like protein 3 [K02183]
CALML4 (122893865): calmodulin-like protein 4 [K02183]
CALM1 (122894399): calmodulin-1 [K02183]
CALML6 (122898670): calmodulin-like protein 6 [K02183]
CALM3 (122911918): calmodulin-3 [K02183]
CALM2 (122916371): calmodulin-2 [K02183]
NGF (122900366): beta-nerve growth factor [K02582]
PIK3R3 (122899916): phosphatidylinositol 3-kinase regulatory subunit gamma [K02649]
PIK3R2 (122909588): phosphatidylinositol 3-kinase regulatory subunit beta [K02649]
PIK3R1 (122918946): phosphatidylinositol 3-kinase regulatory subunit alpha isoform X1 [K02649]
PRKCA (122906063): protein kinase C alpha type [K02677; EC 2.7.11.13]
NTRK1 (122918316): high affinity nerve growth factor receptor [K03176; EC 2.7.10.1]
KNG1 (122908785): kininogen-1 isoform X1 [K03898]
BDKRB2 (122893102): B2 bradykinin receptor isoform X1 [K03916]
HRH1 (122910613): histamine H1 receptor [K04149]
HTR2C (122897292): 5-hydroxytryptamine receptor 2C [K04157]
HTR2B (122902405): 5-hydroxytryptamine receptor 2B [K04157]
HTR2A (122907089): 5-hydroxytryptamine receptor 2A [K04157]
F2RL1 (122918380): coagulation factor II (thrombin) receptor-like 1 [K04234]
PTGER2 (122893685): prostaglandin E2 receptor EP2 subtype [K04259]
PTGER4 (122894832): prostaglandin E2 receptor EP4 subtype [K04261]
P2RY2 (122912606): P2Y purinoceptor 2 [K04269]
PRKACB (122900129): cAMP-dependent protein kinase catalytic subunit beta isoform X1 [K04345; EC 2.7.11.11]
PRKACA (122909651): cAMP-dependent protein kinase catalytic subunit alpha [K04345; EC 2.7.11.11]
IL1R1 (122916395): interleukin-1 receptor type 1 [K04386]
MAP2K3 (122906843): dual specificity mitogen-activated protein kinase kinase 3 [K04432; EC 2.7.12.2]
MAP2K6 (122906041): dual specificity mitogen-activated protein kinase kinase 6 isoform X1 [K04433; EC 2.7.12.2]
MAPK10 (122889452): mitogen-activated protein kinase 10 isoform X1 [K04440; EC 2.7.11.24]
MAPK8 (122900866): mitogen-activated protein kinase 8 isoform X1 [K04440; EC 2.7.11.24]
MAPK9 (122915651): mitogen-activated protein kinase 9 isoform X1 [K04440; EC 2.7.11.24]
MAPK12 (122891909): mitogen-activated protein kinase 12 isoform X1 [K04441; EC 2.7.11.24]
MAPK11 (122891975): mitogen-activated protein kinase 11 [K04441; EC 2.7.11.24]
MAPK13 (122910068): mitogen-activated protein kinase 13 isoform X1 [K04441; EC 2.7.11.24]
MAPK14 (122910086): mitogen-activated protein kinase 14 isoform X1 [K04441; EC 2.7.11.24]
CAMK2D (122889234): calcium/calmodulin-dependent protein kinase type II subunit delta isoform X1 [K04515; EC 2.7.11.17]
CAMK2A (122894107): calcium/calmodulin-dependent protein kinase type II subunit alpha isoform X1 [K04515; EC 2.7.11.17]
CAMK2G (122900805): calcium/calmodulin-dependent protein kinase type II subunit gamma isoform X1 [K04515; EC 2.7.11.17]
CAMK2B (122904673): calcium/calmodulin-dependent protein kinase type II subunit beta isoform X1 [K04515; EC 2.7.11.17]
IL1B (122915760): interleukin-1 beta [K04519]
122915932: guanine nucleotide-binding protein G(s) subunit alpha [K04632]
122915933: guanine nucleotide-binding protein G(s) subunit alpha [K04632]
GNAQ (122917675): guanine nucleotide-binding protein G(q) subunit alpha [K04634]
IL1RAP (122908806): interleukin 1 receptor accessory protein [K04723]
ASIC2 (122906453): acid-sensing ion channel 2 [K04828]
ASIC1 (122891876): acid-sensing ion channel 1 [K04829]
ASIC3 (122904178): acid-sensing ion channel 3 [K04830]
ASIC4 (122901747): acid-sensing ion channel 4 [K04831]
ASIC5 (122890512): acid-sensing ion channel 5 [K04832]
ITPR1 (122909251): inositol 1,4,5-trisphosphate receptor type 1 isoform X1 [K04958]
ITPR2 (122891087): inositol 1,4,5-trisphosphate receptor type 2 [K04959]
ITPR3 (122910530): inositol 1,4,5-trisphosphate receptor type 3 isoform X1 [K04960]
TRPV2 (122906793): transient receptor potential cation channel subfamily V member 2 [K04971]
TRPV3 (122906831): transient receptor potential cation channel subfamily V member 3 [K04972]
TRPV4 (122903318): transient receptor potential cation channel subfamily V member 4 [K04973]
TRPM8 (122901778): transient receptor potential cation channel subfamily M member 8 [K04983]
TRPA1 (122903939): transient receptor potential cation channel subfamily A member 1 [K04984]
TRPV1 (122906829): transient receptor potential cation channel subfamily V member 1 [K05222]
IGF1 (122891725): insulin-like growth factor I isoform X1 [K05459]
SRC (122916091): proto-oncogene tyrosine-protein kinase Src isoform X1 [K05704; EC 2.7.10.2]
PLCB3 (122913059): 1-phosphatidylinositol 4,5-bisphosphate phosphodiesterase beta-3 [K05858; EC 3.1.4.11]
PLCB1 (122916255): 1-phosphatidylinositol 4,5-bisphosphate phosphodiesterase beta-1 isoform X1 [K05858; EC 3.1.4.11]
PLCB4 (122916256): 1-phosphatidylinositol 4,5-bisphosphate phosphodiesterase beta-4 isoform X1 [K05858; EC 3.1.4.11]
PLCG2 (122911198): 1-phosphatidylinositol 4,5-bisphosphate phosphodiesterase gamma-2 isoform X1 [K05859; EC 3.1.4.11]
PRKCD (122909342): protein kinase C delta type [K06068; EC 2.7.11.13]
PPP1CC (122903431): serine/threonine-protein phosphatase PP1-gamma catalytic subunit [K06269; EC 3.1.3.16]
PPP1CA (122913185): serine/threonine-protein phosphatase PP1-alpha catalytic subunit [K06269; EC 3.1.3.16]
PPP1CB (122915195): serine/threonine-protein phosphatase PP1-beta catalytic subunit [K06269; EC 3.1.3.16]
122898982: cytochrome P450 2C41-like [K07413; EC 1.14.14.1]
122898983: cytochrome P450 2C21 isoform X1 [K07413; EC 1.14.14.1]
122900029: cytochrome P450 2J2 [K07418; EC 1.14.14.1, 1.14.14.73, 1.14.14.74, 1.14.14.75]
122899935: cytochrome P450 4A6-like [K07425; EC 1.14.14.80]
122899936: cytochrome P450 4A11-like [K07425; EC 1.14.14.80]
122899939: cytochrome P450 4A6-like [K07425; EC 1.14.14.80]
ADCY1 (122904661): adenylate cyclase type 1 [K08041; EC 4.6.1.1]
ADCY2 (122896073): adenylate cyclase type 2 [K08042; EC 4.6.1.1]
ADCY3 (122915263): adenylate cyclase type 3 [K08043; EC 4.6.1.1]
ADCY4 (122893638): adenylate cyclase type 4 [K08044; EC 4.6.1.1]
ADCY5 (122908870): adenylate cyclase type 5 isoform X1 [K08045; EC 4.6.1.1]
ADCY6 (122892410): adenylate cyclase type 6 [K08046; EC 4.6.1.1]
ADCY7 (122911463): adenylate cyclase type 7 isoform X1 [K08047; EC 4.6.1.1]
ADCY8 (122904294): adenylate cyclase type 8 [K08048; EC 4.6.1.1]
ADCY9 (122895879): adenylate cyclase type 9 [K08049; EC 4.6.1.1]
PLA2G4F (122892878): cytosolic phospholipase A2 zeta [K16342; EC 3.1.1.4]
PLA2G4E (122893816): cytosolic phospholipase A2 epsilon [K16342; EC 3.1.1.4]
PLA2G4D (122893817): cytosolic phospholipase A2 delta [K16342; EC 3.1.1.4]
PLA2G4B (122894305): cytosolic phospholipase A2 beta isoform X1 [K16342; EC 3.1.1.4]
PLA2G4A (122918634): cytosolic phospholipase A2 isoform X1 [K16342; EC 3.1.1.4]
PLA2G6 (122892626): 85/88 kDa calcium-independent phospholipase A2 isoform X1 [K16343; EC 3.1.1.4]
PRKCE (122916358): protein kinase C epsilon type [K18050; EC 2.7.11.13]
PRKCH (122894313): protein kinase C eta type [K18051; EC 2.7.11.13]
PRKCQ (122891110): protein kinase C theta type isoform X1 [K18052; EC 2.7.11.13]
PRKCB (122895627): protein kinase C beta type isoform X1 [K19662; EC 2.7.11.13]
PRKCG (122911685): protein kinase C gamma type [K19663; EC 2.7.11.13]
